A KEGG organism pathway
Organism: Acetoanaerobium sticklandii (Prokaryotes > Bacteria > Clostridia > Acetoanaerobium)
Projected from a reference pathway through KEGG orthologs, so not all of it need apply to this organism.

## Reactions
  dTDP-glucose => dTDP-4-oxo-6-deoxy-D-glucose. dTDP-glucose <=> dTDP-4-oxo-6-deoxy-D-glucose + H2O (R06513, EC 4.2.1.46). Catalysed by dTDP-glucose 4,6-dehydratase: rmlB (CLOST_0435).
  (S)-4-Hydroxymandelate => 4-Hydroxyphenylglyoxylate. (S)-4-Hydroxymandelate + Oxygen <=> 4-Hydroxyphenylglyoxylate + Hydrogen peroxide (R06633, EC 1.1.3.46). Catalysed by 4-hydroxymandelate oxidase: CLOST_1147.

## Compounds on the reference map, across all species
L-Tyrosine; Malonyl-CoA; dTDP-glucose; 3-(4-Hydroxyphenyl)pyruvate; (S)-4-Hydroxymandelate; 4-Hydroxyphenylglyoxylate; dTDP-3,4-dioxo-2,6-dideoxy-D-glucose; Vancomycin; dTDP-4-oxo-6-deoxy-D-glucose; Chloroeremomycin; 3,5-Dihydroxy-phenylglycine; dTDP-3-amino-2,3,6-trideoxy-4-keto-D-glucose; dTDP-3-amino-2,3,6-trideoxy-C-methyl-D-erythro-hexopyranos-4-ulose; dTDP-L-4-oxovancosamine; dTDP-L-epivancosamine; dTDP-L-vancosamine; L-4-Hydroxyphenylglycine; 3,5-Dihydroxyphenylacetyl-CoA; 3,5-Dihydroxyphenylglyoxylate

The pathway described above: Biosynthesis of vancomycin group antibiotics - Acetoanaerobium sticklandii
KEGG pathway cst01055
Class: Metabolism > Metabolism of terpenoids and polyketides

## Related pathways
  Phenylalanine, tyrosine and tryptophan biosynthesis; Amino sugar and nucleotide sugar metabolism; Pyruvate metabolism
